Organism: Labilibaculum manganireducens. Proteins placed by automatic annotation (unreviewed entries).

Sub-pathway: pyridoxine 5'-phosphate from D-erythrose 4-phosphate
Step 3 of 5: phosphoserine transaminase (EC 2.6.1.52). Genes: serC (BZG01_13490, A0A2N3I4T7)
  4-(phosphooxy)-L-threonine + 2-oxoglutarate = (R)-3-hydroxy-2-oxo-4-phosphooxybutanoate + L-glutamate [RHEA:16573]
  O-phospho-L-serine + 2-oxoglutarate = 3-phosphooxypyruvate + L-glutamate [RHEA:14329]
Step 5 of 5: pyridoxine 5'-phosphate synthase (EC 2.6.99.2). Genes: pdxJ (BZG01_02475, A0A2N3IFW2)
  3-amino-2-oxopropyl phosphate + 1-deoxy-D-xylulose 5-phosphate = pyridoxine 5'-phosphate + phosphate + 2 H2O + H(+) [RHEA:15265]

Pathway: pyridoxine 5'-phosphate biosynthesis (cofactor biosynthesis) in Labilibaculum manganireducens.
